Pathway: Purine metabolism - Actinomyces urogenitalis
KEGG pathway auo00230
Organism: Actinomyces urogenitalis (Prokaryotes > Bacteria > Actinomycetota > Actinomyces)
Genes are placed on KEGG's reference pathway by orthology. The organism may not use every step.
Only part of this genome's gene assignments is listed here.
Class: Metabolism > Nucleotide metabolism

De novo purine biosynthesis, PRPP + glutamine => IMP (module M00048, complete in this genome):
Step 1: 5-Phospho-alpha-D-ribose 1-diphosphate + L-Glutamine => 5-Phosphoribosylamine. 5-Phosphoribosylamine + Diphosphate + L-Glutamate <=> L-Glutamine + 5-Phospho-alpha-D-ribose 1-diphosphate + H2O (R01072, EC 2.4.2.14). Catalysed by amidophosphoribosyltransferase: purF (R3I39_01320).
Step 2: 5-Phosphoribosylamine => 5'-Phosphoribosylglycinamide. ATP + 5-Phosphoribosylamine + Glycine <=> ADP + Orthophosphate + 5'-Phosphoribosylglycinamide (R04144, EC 6.3.4.13). Catalysed by phosphoribosylamine---glycine ligase: purD (R3I39_01445).
Step 3: 5'-Phosphoribosylglycinamide => 5'-Phosphoribosyl-N-formylglycinamide. 10-Formyltetrahydrofolate + 5'-Phosphoribosylglycinamide <=> Tetrahydrofolate + 5'-Phosphoribosyl-N-formylglycinamide (R04325, EC 2.1.2.2). Catalysed by phosphoribosylglycinamide formyltransferase 1: purN (R3I39_05465). Alternatively: Formate + ATP + 5'-Phosphoribosylglycinamide <=> ADP + Orthophosphate + 5'-Phosphoribosyl-N-formylglycinamide (R06974, EC 6.3.1.21). Catalysed by phosphoribosylglycinamide formyltransferase 2: purT (R3I39_08165).
Step 4: 5'-Phosphoribosyl-N-formylglycinamide => 2-(Formamido)-N1-(5'-phosphoribosyl)acetamidine. ATP + 5'-Phosphoribosyl-N-formylglycinamide + L-Glutamine + H2O <=> ADP + Orthophosphate + 2-(Formamido)-N1-(5'-phosphoribosyl)acetamidine + L-Glutamate (R04463, EC 6.3.5.3). Catalysed by phosphoribosylformylglycinamidine synthase subunit PurS: purS (R3I39_01435); phosphoribosylformylglycinamidine synthase subunit PurQ / glutaminase: purQ (R3I39_01430); phosphoribosylformylglycinamidine synthase subunit PurL: purL (R3I39_01380).
Step 5: 2-(Formamido)-N1-(5'-phosphoribosyl)acetamidine => Aminoimidazole ribotide. ATP + 2-(Formamido)-N1-(5'-phosphoribosyl)acetamidine <=> ADP + Orthophosphate + Aminoimidazole ribotide (R04208, EC 6.3.3.1). Catalysed by phosphoribosylformylglycinamidine cyclo-ligase: purM (R3I39_01315).
Step 6: Aminoimidazole ribotide => 5-Carboxyamino-1-(5-phospho-D-ribosyl)imidazole. ATP + Aminoimidazole ribotide + HCO3- <=> ADP + Orthophosphate + 5-Carboxyamino-1-(5-phospho-D-ribosyl)imidazole (R07404, EC 6.3.4.18). Catalysed by 5-(carboxyamino)imidazole ribonucleotide synthase: R3I39_04540.
Step 7: 5-Carboxyamino-1-(5-phospho-D-ribosyl)imidazole <=> 1-(5-Phospho-D-ribosyl)-5-amino-4-imidazolecarboxylate (R07405, EC 5.4.99.18). Catalysed by 5-(carboxyamino)imidazole ribonucleotide mutase: purE (R3I39_04545).
Step 8: 1-(5-Phospho-D-ribosyl)-5-amino-4-imidazolecarboxylate <=> 1-(5'-Phosphoribosyl)-5-amino-4-(N-succinocarboxamide)-imidazole. ATP + 1-(5-Phospho-D-ribosyl)-5-amino-4-imidazolecarboxylate + L-Aspartate <=> ADP + Orthophosphate + 1-(5'-Phosphoribosyl)-5-amino-4-(N-succinocarboxamide)-imidazole (R04591, EC 6.3.2.6). Catalysed by phosphoribosylaminoimidazole-succinocarboxamide synthase: R3I39_01440.
Step 9: 1-(5'-Phosphoribosyl)-5-amino-4-(N-succinocarboxamide)-imidazole <=> 1-(5'-Phosphoribosyl)-5-amino-4-imidazolecarboxamide. 1-(5'-Phosphoribosyl)-5-amino-4-(N-succinocarboxamide)-imidazole <=> Fumarate + 1-(5'-Phosphoribosyl)-5-amino-4-imidazolecarboxamide (R04559, EC 4.3.2.2). Catalysed by adenylosuccinate lyase: purB (R3I39_03015).
Step 10: 1-(5'-Phosphoribosyl)-5-amino-4-imidazolecarboxamide => 1-(5'-Phosphoribosyl)-5-formamido-4-imidazolecarboxamide. 10-Formyltetrahydrofolate + 1-(5'-Phosphoribosyl)-5-amino-4-imidazolecarboxamide <=> Tetrahydrofolate + 1-(5'-Phosphoribosyl)-5-formamido-4-imidazolecarboxamide (R04560, EC 2.1.2.3). Catalysed by phosphoribosylaminoimidazolecarboxamide formyltransferase / IMP cyclohydrolase: purH (R3I39_05495).
Step 11: 1-(5'-Phosphoribosyl)-5-formamido-4-imidazolecarboxamide <=> IMP. IMP + H2O <=> 1-(5'-Phosphoribosyl)-5-formamido-4-imidazolecarboxamide (R01127, EC 3.5.4.10). Catalysed by phosphoribosylaminoimidazolecarboxamide formyltransferase / IMP cyclohydrolase: purH.

Guanine ribonucleotide biosynthesis, IMP => GDP,GTP (module M00050, complete in this genome):
Step 1: IMP => Xanthosine 5'-phosphate. IMP + NAD+ + H2O <=> Xanthosine 5'-phosphate + NADH + H+ (R01130, EC 1.1.1.205). Catalysed by IMP dehydrogenase: R3I39_00030, guaB (R3I39_00040).
Step 2: Xanthosine 5'-phosphate => GMP. ATP + Xanthosine 5'-phosphate + Ammonia <=> AMP + Diphosphate + GMP (R01230, EC 6.3.5.2). Catalysed by GMP synthase (glutamine-hydrolysing): R3I39_02275, guaA (R3I39_11095). Alternatively: ATP + Xanthosine 5'-phosphate + L-Glutamine + H2O <=> AMP + Diphosphate + GMP + L-Glutamate (R01231, EC 6.3.5.2). Catalysed by GMP synthase (glutamine-hydrolysing): R3I39_02275, guaA.
Step 3: GMP <=> GDP. ATP + GMP <=> ADP + GDP (R00332, EC 2.7.4.8). Catalysed by guanylate kinase: gmk (R3I39_08580).
Step 4: GDP <=> GTP. ATP + GDP <=> ADP + GTP (R00330, EC 2.7.4.6). Catalysed by nucleoside-diphosphate kinase: ndk (R3I39_10295).

Adenine ribonucleotide biosynthesis, IMP => ADP,ATP (module M00049, complete in this genome):
Step 1: IMP => N6-(1,2-Dicarboxyethyl)-AMP. GTP + IMP + L-Aspartate <=> GDP + Orthophosphate + N6-(1,2-Dicarboxyethyl)-AMP (R01135, EC 6.3.4.4). Catalysed by adenylosuccinate synthase: R3I39_01530.
Step 2: N6-(1,2-Dicarboxyethyl)-AMP => AMP. N6-(1,2-Dicarboxyethyl)-AMP <=> Fumarate + AMP (R01083, EC 4.3.2.2). Catalysed by adenylosuccinate lyase: purB.
Step 3: AMP <=> ADP. ATP + AMP <=> 2 ADP (R00127, EC 2.7.4.3). Catalysed by adenylate kinase: R3I39_00195.
Step 4: ADP <=> ATP. ATP + NDP <=> ADP + Nucleoside triphosphate (R00331, EC 2.7.4.6). Catalysed by nucleoside-diphosphate kinase: ndk.

Deoxyribonucleotide biosynthesis, ADP/GDP/CDP/UDP => dATP/dGTP/dCTP/dUTP (module M00053, complete in this genome):
Step 1: ADP => dADP. dADP + Thioredoxin disulfide + H2O <=> Thioredoxin + ADP (R02017, EC 1.17.4.1). Catalysed by ribonucleoside-diphosphate reductase alpha chain: nrdE (R3I39_02395); ribonucleoside-diphosphate reductase beta chain: nrdF (R3I39_02380).
Step 2: dADP <=> dATP. ATP + dADP <=> ADP + dATP (R01137, EC 2.7.4.6). Catalysed by nucleoside-diphosphate kinase: ndk.
Step 3: New starting compound: GDP => dGDP. dGDP + Thioredoxin disulfide + H2O <=> GDP + Thioredoxin (R02019, EC 1.17.4.1). Catalysed by ribonucleoside-diphosphate reductase alpha chain: nrdE; ribonucleoside-diphosphate reductase beta chain: nrdF.
Step 4: dGDP <=> dGTP. ATP + dGDP <=> ADP + dGTP (R01857, EC 2.7.4.6). Catalysed by nucleoside-diphosphate kinase: ndk.
Step 5: New starting compound: CDP => dCDP. dCDP + Thioredoxin disulfide + H2O <=> Thioredoxin + CDP (R02024, EC 1.17.4.1). Catalysed by ribonucleoside-diphosphate reductase alpha chain: nrdE; ribonucleoside-diphosphate reductase beta chain: nrdF.
Step 6: dCDP => dCTP. ATP + dCDP <=> ADP + dCTP (R02326, EC 2.7.4.6). Catalysed by nucleoside-diphosphate kinase: ndk.
Step 7: New starting compound: UDP => dUDP. dUDP + Thioredoxin disulfide + H2O <=> Thioredoxin + UDP (R02018, EC 1.17.4.1). Catalysed by ribonucleoside-diphosphate reductase alpha chain: nrdE; ribonucleoside-diphosphate reductase beta chain: nrdF.
Step 8: dUDP => dUTP. ATP + dUDP <=> ADP + dUTP (R02331, EC 2.7.4.6). Catalysed by nucleoside-diphosphate kinase: ndk.

Adenine ribonucleotide degradation, AMP => Urate (module M00958, partly present):
Step 1: AMP => IMP. Reaction R00181.
Step 2: IMP => Inosine. IMP + H2O <=> Inosine + Orthophosphate (R01126, EC 3.1.3.5). Catalysed by 5'-nucleotidase: R3I39_10310.
Step 3: From the substrate of step 1: AMP => Adenosine. AMP + H2O <=> Adenosine + Orthophosphate (R00183, EC 3.1.3.5). Catalysed by 5'-nucleotidase: R3I39_10310.
Step 4: Adenosine => Inosine. Adenosine + H2O <=> Inosine + Ammonia (R01560, EC 3.5.4.4). Catalysed by adenosine deaminase: R3I39_00450; purine-nucleoside/S-methyl-5'-thioadenosine phosphorylase / adenosine deaminase: R3I39_09850.
Step 5: Inosine <=> Hypoxanthine. Inosine + Orthophosphate <=> Hypoxanthine + alpha-D-Ribose 1-phosphate (R01863, EC 2.4.2.1). Catalysed by purine-nucleoside phosphorylase: R3I39_00135, R3I39_02300, R3I39_06130; purine-nucleoside phosphorylase: deoD (R3I39_07245); purine-nucleoside/S-methyl-5'-thioadenosine phosphorylase / adenosine deaminase: R3I39_09850.
Step 6: Hypoxanthine => Xanthine. Reaction R01768 or R01769.
Step 7: Xanthine => Urate. Reaction R02103 or R02107.

Guanine ribonucleotide degradation, GMP => Urate (module M00959, partly present):
Step 1: GMP => Guanosine. GMP + H2O <=> Guanosine + Orthophosphate (R01227, EC 3.1.3.5). Catalysed by 5'-nucleotidase: R3I39_10310.
Step 2: Guanosine <=> Guanine. Guanosine + Orthophosphate <=> Guanine + alpha-D-Ribose 1-phosphate (R02147, EC 2.4.2.1). Catalysed by purine-nucleoside phosphorylase: R3I39_00135, R3I39_02300, R3I39_06130; purine-nucleoside phosphorylase: deoD; purine-nucleoside/S-methyl-5'-thioadenosine phosphorylase / adenosine deaminase: R3I39_09850.
Step 3: Guanine => Xanthine. Reaction R01676.
Step 4: Xanthine => Urate. Reaction R02103 or R02107.

Further reactions:
  D-Ribose 5-phosphate => 5-Phospho-alpha-D-ribose 1-diphosphate. ATP + D-Ribose 5-phosphate <=> AMP + 5-Phospho-alpha-D-ribose 1-diphosphate (R01049, EC 2.7.6.1). Catalysed by ribose-phosphate pyrophosphokinase: R3I39_03800.
  1-(5'-Phosphoribosyl)-5-amino-4-imidazolecarboxamide <=> 5-Amino-4-imidazolecarboxyamide. 1-(5'-Phosphoribosyl)-5-amino-4-imidazolecarboxamide + Diphosphate <=> 5-Amino-4-imidazolecarboxyamide + 5-Phospho-alpha-D-ribose 1-diphosphate (R04378, EC 2.4.2.7). Catalysed by adenine phosphoribosyltransferase: R3I39_08775.
  Hypoxanthine => IMP. IMP + Diphosphate <=> Hypoxanthine + 5-Phospho-alpha-D-ribose 1-diphosphate (R01132, EC 2.4.2.8). Catalysed by hypoxanthine phosphoribosyltransferase: hpt (R3I39_00905).
  Adenine <=> Deoxyadenosine. Deoxyadenosine + Orthophosphate <=> Adenine + 2-Deoxy-D-ribose 1-phosphate (R02557, EC 2.4.2.1). Catalysed by purine-nucleoside phosphorylase: R3I39_00135, R3I39_02300, R3I39_06130; purine-nucleoside phosphorylase: deoD.
  dAMP <=> dADP. ATP + dAMP <=> ADP + dADP (R01547, EC 2.7.4.3). Catalysed by adenylate kinase: R3I39_00195.
  dAMP <=> Deoxyadenosine. dAMP + H2O <=> Deoxyadenosine + Orthophosphate (R02088, EC 3.1.3.5). Catalysed by 5'-nucleotidase: R3I39_10310.
  Deoxyadenosine => Deoxyinosine. Deoxyadenosine + H2O <=> Deoxyinosine + Ammonia (R02556, EC 3.5.4.4). Catalysed by adenosine deaminase: R3I39_00450.
  Deoxyinosine <=> Hypoxanthine. Deoxyinosine + Orthophosphate <=> Hypoxanthine + 2-Deoxy-D-ribose 1-phosphate (R02748, EC 2.4.2.1). Catalysed by purine-nucleoside phosphorylase: R3I39_00135, R3I39_02300, R3I39_06130; purine-nucleoside phosphorylase: deoD.
  AMP <=> Adenine. AMP + Diphosphate <=> Adenine + 5-Phospho-alpha-D-ribose 1-diphosphate (R00190, EC 2.4.2.7). Catalysed by adenine phosphoribosyltransferase: R3I39_08775.
  Adenosine <=> Adenine. Adenosine + Orthophosphate <=> Adenine + alpha-D-Ribose 1-phosphate (R01561, EC 2.4.2.1). Catalysed by purine-nucleoside phosphorylase: R3I39_00135, R3I39_02300, R3I39_06130; purine-nucleoside phosphorylase: deoD; purine-nucleoside/S-methyl-5'-thioadenosine phosphorylase / adenosine deaminase: R3I39_09850.
  Xanthine => Xanthosine 5'-phosphate. Xanthosine 5'-phosphate + Diphosphate <=> Xanthine + 5-Phospho-alpha-D-ribose 1-diphosphate (R02142, EC 2.4.2.8). Catalysed by hypoxanthine phosphoribosyltransferase: hpt.
  Xanthosine 5'-phosphate => Xanthosine. Xanthosine 5'-phosphate + H2O <=> Xanthosine + Orthophosphate (R02719, EC 3.1.3.5). Catalysed by 5'-nucleotidase: R3I39_10310.
  Xanthosine <=> Xanthine. Xanthosine + Orthophosphate <=> Xanthine + alpha-D-Ribose 1-phosphate (R02297, EC 2.4.2.1). Catalysed by purine-nucleoside phosphorylase: R3I39_00135, R3I39_02300, R3I39_06130; purine-nucleoside phosphorylase: deoD.
  Carbamoyl phosphate => HCO3- + Ammonia. ATP + Ammonia + HCO3- <=> ADP + Carbamoyl phosphate + H2O (R00150, EC 2.7.2.2). Catalysed by carbamate kinase: R3I39_10840.
  ADP => P1,P4-Bis(5'-adenosyl)tetraphosphate. ADP + ATP <=> Orthophosphate + P1,P4-Bis(5'-adenosyl)tetraphosphate (R00126, EC 2.7.7.53). Catalysed by ATP adenylyltransferase: R3I39_08855.
  ATP => 3',5'-Cyclic AMP. ATP <=> 3',5'-Cyclic AMP + Diphosphate (R00089, EC 4.6.1.1). Catalysed by adenylate cyclase: R3I39_04500.
  ATP => dATP. ATP + Formate <=> dATP + CO2 + H2O (R11634, EC 1.1.98.6). Catalysed by ribonucleoside-triphosphate reductase (formate): R3I39_03330.
  GMP => IMP. IMP + Ammonia + NADP+ <=> GMP + NADPH + H+ (R01134, EC 1.7.1.7). Catalysed by GMP reductase: R3I39_03160.
  Guanine => GMP. GMP + Diphosphate <=> Guanine + 5-Phospho-alpha-D-ribose 1-diphosphate (R01229, EC 2.4.2.8). Catalysed by hypoxanthine phosphoribosyltransferase: hpt.
  dGTP => dGMP. dGTP + H2O <=> dGMP + Diphosphate (R01855, EC 3.6.1.-). Catalysed by XTP/dITP diphosphohydrolase: rdgB (R3I39_06610).
  dGMP <=> Deoxyguanosine. dGMP + H2O <=> Deoxyguanosine + Orthophosphate (R01968, EC 3.1.3.5). Catalysed by 5'-nucleotidase: R3I39_10310.
  dGMP <=> dGDP. ATP + dGMP <=> ADP + dGDP (R02090, EC 2.7.4.8). Catalysed by guanylate kinase: gmk.
  N6-Succino-2-amino-2'-deoxyadenylate => dZMP. N6-Succino-2-amino-2'-deoxyadenylate <=> dZMP + Fumarate (R12851, EC 4.3.2.2). Catalysed by adenylosuccinate lyase: purB.
  dZMP => dZDP. dZMP + ATP <=> dZDP + ADP (R12852, EC 2.7.4.8). Catalysed by guanylate kinase: gmk.
  dZDP => dZTP. dZDP + ATP <=> dZTP + ADP (R12853, EC 2.7.4.6). Catalysed by nucleoside-diphosphate kinase: ndk.
  Deoxyguanosine <=> Guanine. Deoxyguanosine + Orthophosphate <=> Guanine + 2-Deoxy-D-ribose 1-phosphate (R01969, EC 2.4.2.1). Catalysed by purine-nucleoside phosphorylase: R3I39_00135, R3I39_02300, R3I39_06130; purine-nucleoside phosphorylase: deoD.
  dGTP => Deoxyguanosine. dGTP + H2O <=> Deoxyguanosine + Triphosphate (R01856, EC 3.1.5.1). Catalysed by dGTPase: R3I39_09130.
  GTP => Guanosine 3'-diphosphate 5'-triphosphate. ATP + GTP <=> AMP + Guanosine 3'-diphosphate 5'-triphosphate (R00429, EC 2.7.6.5). Catalysed by GTP diphosphokinase / guanosine-3',5'-bis(diphosphate) 3'-diphosphatase: R3I39_08770.
  Guanosine 3'-diphosphate 5'-triphosphate <=> Guanosine 3',5'-bis(diphosphate). Guanosine 3'-diphosphate 5'-triphosphate + H2O <=> Guanosine 3',5'-bis(diphosphate) + Orthophosphate (R03409, EC 3.6.1.11, 3.6.1.40). Catalysed by exopolyphosphatase / guanosine-5'-triphosphate,3'-diphosphate pyrophosphatase: R3I39_03840.
  Guanosine 3',5'-bis(diphosphate) <=> GDP. Guanosine 3',5'-bis(diphosphate) + H2O <=> GDP + Diphosphate (R00336, EC 3.1.7.2). Catalysed by GTP diphosphokinase / guanosine-3',5'-bis(diphosphate) 3'-diphosphatase: R3I39_08770.
  GTP => 3',5'-Cyclic GMP. GTP <=> 3',5'-Cyclic GMP + Diphosphate (R00434, EC 4.6.1.1). Catalysed by adenylate cyclase: R3I39_04500.
  GTP => dGTP. GTP + Formate <=> dGTP + CO2 + H2O (R11633, EC 1.1.98.6). Catalysed by ribonucleoside-triphosphate reductase (formate): R3I39_03330.
  IDP <=> ITP. ATP + IDP <=> ADP + ITP (R00722, EC 2.7.4.6). Catalysed by nucleoside-diphosphate kinase: ndk.
  ITP => IMP. ITP + H2O <=> IMP + Diphosphate (R00720, EC 3.6.1.66). Catalysed by XTP/dITP diphosphohydrolase: rdgB.
  alpha-D-Ribose 1-phosphate <=> D-Ribose 5-phosphate (R01057, EC 5.4.2.2). Catalysed by phosphoglucomutase: pgm (R3I39_03060).
  XTP => Xanthosine 5'-phosphate. XTP + H2O <=> Xanthosine 5'-phosphate + Diphosphate (R02720, EC 3.6.1.66). Catalysed by XTP/dITP diphosphohydrolase: rdgB.
  dIDP <=> dITP. ATP + dIDP <=> ADP + dITP (R03530, EC 2.7.4.6). Catalysed by nucleoside-diphosphate kinase: ndk.
  dITP => 2'-Deoxyinosine 5'-phosphate. dITP + H2O <=> 2'-Deoxyinosine 5'-phosphate + Diphosphate (R03531, EC 3.6.1.66). Catalysed by XTP/dITP diphosphohydrolase: rdgB.
  Adenylyl sulfate => P1,P4-Bis(5'-adenosyl)tetraphosphate. Adenylyl sulfate + ATP <=> Sulfate + P1,P4-Bis(5'-adenosyl)tetraphosphate (R01618, EC 2.7.7.53). Catalysed by ATP adenylyltransferase: R3I39_08855.

Modules complete in this genome:
  De novo purine biosynthesis, PRPP + glutamine => IMP (M00048)
  Adenine ribonucleotide biosynthesis, IMP => ADP,ATP (M00049)
  Guanine ribonucleotide biosynthesis, IMP => GDP,GTP (M00050)
  Deoxyribonucleotide biosynthesis, ADP/GDP/CDP/UDP => dATP/dGTP/dCTP/dUTP (M00053)
  PRPP biosynthesis, ribose-5P => PRPP (M00005)
